MapMan bin: Phytohormone action > strigolactone > perception and signal transduction > signal transducer (KUF1)
Species: Spirodela polyrhiza
Database: MapMan bin assignment (MapMan store resource 545)
Identifier: 11.9.2.4
Parent bin: Phytohormone action > strigolactone > perception and signal transduction

Genes assigned to this bin (1):
- spipo5g0076800
